A KEGG organism pathway
Organism: Jannaschia ovalis (Prokaryotes > Bacteria > Alphaproteobacteria > Jannaschia)
The steps and any description are KEGG's general ones. This genome's genes are matched to them by orthology.
Only part of this genome's gene assignments is listed here.

## Genes
  mnmA (P8627_16115): tRNA-uridine 2-sulfurtransferase [K00566; EC 2.8.1.13]
  sseA (P8627_11230): thiosulfate/3-mercaptopyruvate sulfurtransferase [K01011; EC 2.8.1.1, 2.8.1.2]
  moaD (P8627_11880): sulfur-carrier protein [K03636]
  moaC (P8627_16075): cyclic pyranopterin monophosphate synthase [K03637; EC 4.6.1.17]
  moaB (P8627_04465): molybdopterin adenylyltransferase [K03638; EC 2.7.7.75]
  moaA (P8627_13990): GTP 3',8-cyclase [K03639; EC 4.1.99.22]

Name of this pathway: Sulfur relay system - Jannaschia ovalis
KEGG pathway jov04122
Class: Genetic Information Processing > Folding, sorting and degradation
